LPS lipid A biosynthesis in Paraconexibacter algicola

Class: Bacterial outer membrane biogenesis. Proteins placed by automatic annotation (unreviewed entries).

Member: glucosamine-1-phosphate N-acetyltransferase (EC 2.3.1.157); UDP-N-acetylglucosamine diphosphorylase (EC 2.7.7.23). Genes: glmU (C7Y72_11365, A0A2T4ULQ5)
  alpha-D-glucosamine 1-phosphate + acetyl-CoA = N-acetyl-alpha-D-glucosamine 1-phosphate + CoA + H(+) [RHEA:13725]
  N-acetyl-alpha-D-glucosamine 1-phosphate + UTP + H(+) = UDP-N-acetyl-alpha-D-glucosamine + diphosphate [RHEA:13509]
